Organism: Myotis brandtii. Proteins placed by automatic annotation (unreviewed entries).

Sub-pathway: D-glucuronate from myo-inositol
Step 1 of 1: inositol oxygenase (EC 1.13.99.1). Genes: D623_10003201 (S7MZJ1)
  myo-inositol + O2 = D-glucuronate + H2O + H(+) [RHEA:23696]

Pathway: myo-inositol degradation into D-glucuronate (polyol metabolism) in Myotis brandtii.
